Organism: Pteruthius melanotis. Proteins placed by automatic annotation (unreviewed entries).

Sub-pathway: CTP from cytidine
Step 1 of 3: uridine/cytidine kinase (EC 2.7.1.48). Genes: Uck2 (PTEMEL_R06894, A0A852N8K3)
  uridine + ATP = UMP + ADP + H(+) [RHEA:16825]
  cytidine + ATP = CMP + ADP + H(+) [RHEA:24674]

Pathway: CTP biosynthesis via salvage pathway (pyrimidine metabolism) in Pteruthius melanotis.
